# Glycosphingolipid biosynthesis - lacto and neolacto series - Corvus brachyrhynchos (American crow)
KEGG pathway cbrc00601
Organism: Corvus brachyrhynchos (American crow) (Eukaryotes > Animals > Birds > Passeriformes)
The steps and any description are KEGG's general ones. This genome's genes are matched to them by orthology.
Class: Metabolism > Glycan biosynthesis and metabolism

## Glycosphingolipid biosynthesis, lacto-series, LacCer => Lc4Cer (module M00070, complete in this genome)
1) Lactosylceramide => Lc3Cer. UDP-N-acetyl-D-glucosamine + Lactosylceramide <=> UDP + Lc3Cer (R05971, EC 2.4.1.206). Catalysed by beta-1,3-N-acetylglucosaminyltransferase 5: B3GNT5 (103625111).
2) Lc3Cer => Lc4Cer. UDP-D-galactose + Lc3Cer <=> UDP + Lc4Cer (R06006, EC 2.4.1.86). Catalysed by beta-1,3-galactosyltransferase 5: B3GALT5 (103617053); beta-1,3-galactosyltransferase 1: B3GALT1 (103616590); beta-1,3-galactosyltransferase 2: B3GALT2 (103612544), 103612748.

## Further reactions
- Lc3Cer => Paragloboside. UDP-D-galactose + Lc3Cer <=> UDP + Paragloboside (R05977, EC 2.4.1.275, 2.4.1.-). Catalysed by beta-1,4-galactosyltransferase 2: B4GALT2 (103621928); beta-1,4-galactosyltransferase 3: 103613892; beta-1,4-galactosyltransferase 4: B4GALT4 (103613891).
- Lc4Cer => 3'-isoLM1. CMP-N-acetylneuraminate + Lc4Cer <=> CMP + 3'-isoLM1 (R06153, EC 2.4.3.6). Catalysed by N-acetyllactosaminide alpha-2,3-sialyltransferase (sialyltransferase 6): ST3GAL3 (103621932); beta-galactoside alpha-2,3-sialyltransferase (sialyltransferase 4C): ST3GAL4 (103618470).
- 3'-isoLM1 => Fuc-3'-isoLM1. GDP-L-fucose + 3'-isoLM1 <=> GDP + Fuc-3'-isoLM1 (R06165, EC 2.4.1.65). Catalysed by galactoside 3(4)-fucosyltransferase 3: 103621204.
- Lc4Cer => Fuc-Lc4Cer. GDP-L-fucose + Lc4Cer <=> GDP + Fuc-Lc4Cer (R06155, EC 2.4.1.65). Catalysed by galactoside 3(4)-fucosyltransferase 3: 103621204.
- IV2Fuc-Lc4Cer => IV2Fuc,III4Fuc-Lc4Cer. GDP-L-fucose + IV2Fuc-Lc4Cer <=> GDP + IV2Fuc,III4Fuc-Lc4Cer (R06163, EC 2.4.1.65). Catalysed by galactoside 3(4)-fucosyltransferase 3: 103621204.
- IV2Fuc-Lc4Cer => Type IA glycolipid. UDP-N-acetyl-D-galactosamine + IV2Fuc-Lc4Cer <=> UDP + Type IA glycolipid (R06167, EC 2.4.1.40). Catalysed by histo-blood group ABO system transferase: 103624609.
- Type IA glycolipid => ALeb glycolipid. GDP-L-fucose + Type IA glycolipid <=> GDP + ALeb glycolipid (R06162, EC 2.4.1.65). Catalysed by galactoside 3(4)-fucosyltransferase 3: 103621204.
- IV2Fuc-Lc4Cer => Type IB glycolipid. UDP-D-galactose + IV2Fuc-Lc4Cer <=> UDP + Type IB glycolipid (R06168, EC 2.4.1.37). Catalysed by histo-blood group ABO system transferase: 103624609.
- Type IB glycolipid => BLeb glycolipid. GDP-L-fucose + Type IB glycolipid <=> GDP + BLeb glycolipid (R06164, EC 2.4.1.65). Catalysed by galactoside 3(4)-fucosyltransferase 3: 103621204.
- Paragloboside => nLc5Cer. UDP-N-acetyl-D-glucosamine + Paragloboside <=> UDP + nLc5Cer (R05975, EC 2.4.1.149). Catalysed by N-acetyllactosaminide beta-1,3-N-acetylglucosaminyltransferase: B3GNT2 (103625009); beta-1,3-N-acetylglucosaminyltransferase 4: B3GNT4 (103616036).
- nLc5Cer => nLc6Cer. UDP-D-galactose + nLc5Cer <=> UDP + nLc6Cer (R06033, EC 2.4.1.-). Catalysed by beta-1,4-galactosyltransferase 3: 103613892; beta-1,4-galactosyltransferase 4: B4GALT4.
- nLc6Cer => nLc7Cer. UDP-N-acetyl-D-glucosamine + nLc6Cer <=> UDP + nLc7Cer (R05974, EC 2.4.1.149). Catalysed by N-acetyllactosaminide beta-1,3-N-acetylglucosaminyltransferase: B3GNT2.
- VI2Fuc-nLc6 => (Gal)3 (Glc)1 (GlcNAc)2 (LFuc)2 (Cer)1. GDP-L-fucose + VI2Fuc-nLc6 <=> GDP + G00081 (R06076, EC 2.4.1.152, 2.4.1.65). Catalysed by galactoside 3(4)-fucosyltransferase 3: 103621204; 4-galactosyl-N-acetylglucosaminide 3-alpha-L-fucosyltransferase: FUT9 (103619227).
- (Gal)3 (Glc)1 (GlcNAc)2 (LFuc)2 (Cer)1 => Trifucosyl Lewis y. GDP-L-fucose + G00081 <=> GDP + Trifucosyl Lewis y (R06227, EC 2.4.1.152, 2.4.1.65). Catalysed by galactoside 3(4)-fucosyltransferase 3: 103621204; 4-galactosyl-N-acetylglucosaminide 3-alpha-L-fucosyltransferase: FUT9.
- VI2Fuc-nLc6 => (Gal)4 (Glc)1 (GlcNAc)2 (LFuc)1 (Cer)1. UDP-D-galactose + VI2Fuc-nLc6 <=> UDP + G00083 (R06190, EC 2.4.1.37). Catalysed by histo-blood group ABO system transferase: 103624609.
- VI2Fuc-nLc6 => (Gal)3 (GalNAc)1 (Glc)1 (GlcNAc)2 (LFuc)1 (Cer)1. UDP-N-acetyl-D-galactosamine + VI2Fuc-nLc6 <=> UDP + G00072 (R06193, EC 2.4.1.40). Catalysed by histo-blood group ABO system transferase: 103624609.
- nLc6Cer => VI3NeuAc-nLc6Cer. CMP-N-acetylneuraminate + nLc6Cer <=> CMP + VI3NeuAc-nLc6Cer (R06037, EC 2.4.3.6). Catalysed by N-acetyllactosaminide alpha-2,3-sialyltransferase (sialyltransferase 10): ST3GAL6 (103613920).
- nLc6Cer => V3Fuc-nLc6Cer. GDP-L-fucose + nLc6Cer <=> GDP + V3Fuc-nLc6Cer (R06038, EC 2.4.1.152, 2.4.1.65). Catalysed by galactoside 3(4)-fucosyltransferase 3: 103621204; 4-galactosyl-N-acetylglucosaminide 3-alpha-L-fucosyltransferase: FUT9.
- V3Fuc-nLc6Cer => V3Fuc,III3Fuc-nLc6Cer. GDP-L-fucose + V3Fuc-nLc6Cer <=> GDP + V3Fuc,III3Fuc-nLc6Cer (R06221, EC 2.4.1.152, 2.4.1.65). Catalysed by galactoside 3(4)-fucosyltransferase 3: 103621204; 4-galactosyl-N-acetylglucosaminide 3-alpha-L-fucosyltransferase: FUT9.
- nLc6Cer => (Gal)3 (Glc)1 (GlcNAc)3 (Cer)1. UDP-N-acetyl-D-glucosamine + nLc6Cer <=> UDP + G00077 (R06189, EC 2.4.1.150). Catalysed by N-acetyllactosaminide beta-1,6-N-acetylglucosaminyltransferase: GCNT2 (103613172).
- nLc6Cer => III3Fuc-nLc6Cer. GDP-L-fucose + nLc6Cer <=> GDP + III3Fuc-nLc6Cer (R06230, EC 2.4.1.152, 2.4.1.65). Catalysed by galactoside 3(4)-fucosyltransferase 3: 103621204; 4-galactosyl-N-acetylglucosaminide 3-alpha-L-fucosyltransferase: FUT9.
- Type II B antigen => III3,IV2Fuca,IV3Gala-nLc4-Cer. Type II B antigen + GDP-L-fucose <=> III3,IV2Fuca,IV3Gala-nLc4-Cer + GDP (R13174, EC 2.4.1.65). Catalysed by galactoside 3(4)-fucosyltransferase 3: 103621204.
- IV2Fuc-nLc4Cer => Type II B antigen. UDP-D-galactose + IV2Fuc-nLc4Cer <=> UDP + Type II B antigen (R06029, EC 2.4.1.37). Catalysed by histo-blood group ABO system transferase: 103624609.
- IV2Fuc-nLc4Cer => III3,IV2Fuc-nLc4Cer. GDP-L-fucose + IV2Fuc-nLc4Cer <=> GDP + III3,IV2Fuc-nLc4Cer (R06095, EC 2.4.1.152, 2.4.1.65). Catalysed by galactoside 3(4)-fucosyltransferase 3: 103621204; 4-galactosyl-N-acetylglucosaminide 3-alpha-L-fucosyltransferase: FUT9.
- IV2Fuc-nLc4Cer => Type II A antigen. UDP-N-acetyl-D-galactosamine + IV2Fuc-nLc4Cer <=> UDP + Type II A antigen (R06187, EC 2.4.1.40). Catalysed by histo-blood group ABO system transferase: 103624609.
- Type II A antigen => III3,IV2Fuca,IV3GalNAca-nLc4-Cer. Type II A antigen + GDP-L-fucose <=> III3,IV2Fuca,IV3GalNAca-nLc4-Cer + GDP (R13173, EC 2.4.1.65). Catalysed by galactoside 3(4)-fucosyltransferase 3: 103621204.
- Paragloboside => III3Fuc-nLc4Cer. GDP-L-fucose + Paragloboside <=> GDP + III3Fuc-nLc4Cer (R06025, EC 2.4.1.152, 2.4.1.65). Catalysed by galactoside 3(4)-fucosyltransferase 3: 103621204; 4-galactosyl-N-acetylglucosaminide 3-alpha-L-fucosyltransferase: FUT9.
- Paragloboside => Sialyl-3-paragloboside. CMP-N-acetylneuraminate + Paragloboside <=> CMP + Sialyl-3-paragloboside (R06026, EC 2.4.3.6). Catalysed by N-acetyllactosaminide alpha-2,3-sialyltransferase (sialyltransferase 10): ST3GAL6.
- Sialyl-3-paragloboside => 3',8'-LD1. CMP-N-acetylneuraminate + Sialyl-3-paragloboside <=> CMP + 3',8'-LD1 (R06032, EC 2.4.3.8). Catalysed by alpha-N-acetylneuraminate alpha-2,8-sialyltransferase (sialyltransferase 8A): ST8SIA1 (103617289).
- Sialyl-3-paragloboside => IV3NeuAc,III3Fuc-nLc4Cer. GDP-L-fucose + Sialyl-3-paragloboside <=> GDP + IV3NeuAc,III3Fuc-nLc4Cer (R06075, EC 2.4.1.65, 2.4.1.-). Catalysed by galactoside 3(4)-fucosyltransferase 3: 103621204; galactoside alpha-1,3-fucosyltransferase 7: FUT7 (103615007).
- Paragloboside => IV4Gala-nLc4-Cer. UDP-D-galactose + Paragloboside <=> UDP + IV4Gala-nLc4-Cer (R11375, EC 2.4.1.228). Catalysed by lactosylceramide 4-alpha-galactosyltransferase: 103623365, 103623395.
- Paragloboside => PX2. UDP-N-acetyl-D-galactosamine + Paragloboside <=> UDP + PX2 (R11378, EC 2.4.1.79). Catalysed by galactosylgalactosylglucosylceramide beta-D-acetylgalactosaminyltransferase: B3GALNT1 (103615715).
- Type IIIH glycolipid => Type IIIA glycolipid. UDP-N-acetyl-D-galactosamine + Type IIIH glycolipid <=> UDP + Type IIIA glycolipid (R06197, EC 2.4.1.40). Catalysed by histo-blood group ABO system transferase: 103624609.
- nLc8Cer => (Gal)4 (Glc)1 (GlcNAc)3 (LFuc)1 (Cer)1. GDP-L-fucose + nLc8Cer <=> GDP + G00084 (R06039, EC 2.4.1.152, 2.4.1.65). Catalysed by galactoside 3(4)-fucosyltransferase 3: 103621204; 4-galactosyl-N-acetylglucosaminide 3-alpha-L-fucosyltransferase: FUT9.
- (Gal)4 (Glc)1 (GlcNAc)3 (LFuc)1 (Cer)1 => (Gal)4 (Glc)1 (GlcNAc)3 (LFuc)2 (Cer)1. GDP-L-fucose + G00084 <=> GDP + G00085 (R06222, EC 2.4.1.152, 2.4.1.65). Catalysed by galactoside 3(4)-fucosyltransferase 3: 103621204; 4-galactosyl-N-acetylglucosaminide 3-alpha-L-fucosyltransferase: FUT9.
- (Gal)4 (Glc)1 (GlcNAc)3 (LFuc)2 (Cer)1 => (Gal)4 (Glc)1 (GlcNAc)3 (LFuc)3 (Cer)1. GDP-L-fucose + G00085 <=> GDP + G00086 (R06224, EC 2.4.1.152, 2.4.1.65). Catalysed by galactoside 3(4)-fucosyltransferase 3: 103621204; 4-galactosyl-N-acetylglucosaminide 3-alpha-L-fucosyltransferase: FUT9.
- (Gal)4 (GalNAc)1 (Glc)1 (GlcNAc)2 (LFuc)2 (Cer)1 => Type IIIAb. UDP-N-acetyl-D-galactosamine + G00074 <=> UDP + Type IIIAb (R06191, EC 2.4.1.40). Catalysed by histo-blood group ABO system transferase: 103624609.

## Modules complete in this genome
- Glycosphingolipid biosynthesis, lacto-series, LacCer => Lc4Cer (M00070)
- Glycosphingolipid biosynthesis, neolacto-series, LacCer => nLc4Cer (M00071)
